C5-Branched dibasic acid metabolism - Dermacoccus abyssi
KEGG pathway day00660
Organism: Dermacoccus abyssi (Prokaryotes > Bacteria > Actinomycetota > Dermacoccus)
The steps and any description are KEGG's general ones. This genome's genes are matched to them by orthology.
Class: Metabolism > Carbohydrate metabolism

Isoleucine biosynthesis, pyruvate => 2-oxobutanoate (module M00535, partly present)
1) Pyruvate => (R)-2-Methylmalate. Reaction R07399. No gene is listed for this step.
2) (R)-2-Methylmalate <=> 2-Methylmaleate. (R)-2-Methylmalate <=> 2-Methylmaleate + H2O (R03896, EC 4.2.1.35). Catalysed by 3-isopropylmalate/(R)-2-methylmalate dehydratase large subunit: leuC (FV141_08980); 3-isopropylmalate/(R)-2-methylmalate dehydratase small subunit: leuD (FV141_08975).
3) 2-Methylmaleate <=> D-erythro-3-Methylmalate. 2-Methylmaleate + H2O <=> D-erythro-3-Methylmalate (R03898, EC 4.2.1.35). Catalysed by 3-isopropylmalate/(R)-2-methylmalate dehydratase large subunit: leuC; 3-isopropylmalate/(R)-2-methylmalate dehydratase small subunit: leuD.
4) D-erythro-3-Methylmalate <=> 2-Oxobutanoate. 2-Oxobutanoate + CO2 + NADH + H+ <=> D-erythro-3-Methylmalate + NAD+ (R00994, EC 1.1.1.85). Catalysed by 3-isopropylmalate dehydrogenase: FV141_04500.

Further reactions
* Pyruvate => (S)-2-Acetolactate. (S)-2-Acetolactate + CO2 <=> 2 Pyruvate (R00226, EC 2.2.1.6). Catalysed by acetolactate synthase I/II/III large subunit: FV141_12375, FV141_04475; acetolactate synthase I/III small subunit: ilvN (FV141_04480).
* Itaconate <=> Itaconyl-CoA. ATP + Itaconate + CoA <=> ADP + Orthophosphate + Itaconyl-CoA (R02404, EC 6.2.1.5). Catalysed by succinyl-CoA synthetase alpha subunit: sucD (FV141_10045); succinyl-CoA synthetase beta subunit: sucC (FV141_10050).
